Propanoate metabolism - Secundilactobacillus malefermentans
KEGG pathway lmae00640
Organism: Secundilactobacillus malefermentans (Prokaryotes > Bacteria > Bacilli > Secundilactobacillus)
Derived from the reference map by orthology, which does not show that the pathway is active here.
Only part of this genome's gene assignments is listed here.
Class: Metabolism > Carbohydrate metabolism

Reactions:
- Propanoyl-CoA <=> Propenoyl-CoA. Electron-transferring flavoprotein + Propanoyl-CoA <=> Reduced electron-transferring flavoprotein + Propenoyl-CoA (R04432, EC 1.3.8.1). Catalysed by butyryl-CoA dehydrogenase: FGL90_03415.
- Propanoyl phosphate <=> Propanoyl-CoA. Propanoyl-CoA + Orthophosphate <=> Propanoyl phosphate + CoA (R00921, EC 2.3.1.8). Catalysed by phosphate acetyltransferase: pta (FGL90_07705).
- Enzyme N6-(dihydrolipoyl)lysine => Enzyme N6-(lipoyl)lysine. Enzyme N6-(dihydrolipoyl)lysine + NAD+ <=> Enzyme N6-(lipoyl)lysine + NADH + H+ (R07618, EC 1.8.1.4). Catalysed by dihydrolipoyl dehydrogenase: lpdA (FGL90_00785).
- Propanoate <=> Propanoyl phosphate. ATP + Propanoate <=> ADP + Propanoyl phosphate (R01353, EC 2.7.2.1). Catalysed by acetate kinase: FGL90_03150, FGL90_03230, FGL90_08600.
- 2-Hydroxybutanoic acid <=> 2-Oxobutanoate. 2-Hydroxybutanoic acid + NAD+ <=> 2-Oxobutanoate + NADH + H+ (R01000, EC 1.1.1.27). Catalysed by L-lactate dehydrogenase: FGL90_03710, FGL90_05815, FGL90_05820, FGL90_07000.
- Hydroxyacetone => Propane-1,2-diol. Propane-1,2-diol + NAD+ <=> Hydroxyacetone + NADH + H+ (R10717, EC 1.1.1.6). Catalysed by glycerol dehydrogenase: FGL90_03640.
- (S)-Lactaldehyde <=> Methylglyoxal. (S)-Lactaldehyde + NADP+ <=> Methylglyoxal + NADPH + H+ (R02260, EC 1.1.1.283). Catalysed by methylglyoxal/glyoxal reductase: FGL90_05620.
- (S)-Lactaldehyde <=> Methylglyoxal. (S)-Lactaldehyde + NAD+ <=> Methylglyoxal + NADH + H+ (R10715, EC 1.1.1.6). Catalysed by glycerol dehydrogenase: FGL90_03640.
- Propanal => Propane-1-ol. Propane-1-ol + NAD+ <=> Propanal + NADH + H+ (R02377, EC 1.1.1.202). Catalysed by 1,3-propanediol dehydrogenase: FGL90_03510.
